A KEGG organism pathway
Organism: Solanum stenotomum (Eukaryotes > Plants > Eudicots > Nightshade family)
Genes are placed on KEGG's reference pathway by orthology. The organism may not use every step.

Reaction sequence 1:
1. L-Ornithine <=> L-Glutamate 5-semialdehyde. L-Ornithine + 2-Oxoglutarate <=> L-Glutamate 5-semialdehyde + L-Glutamate (R00667, EC 2.6.1.13). Catalysed by ornithine--oxo-acid transaminase: 125842472, 125861775.
2. L-Glutamate 5-semialdehyde <=> (S)-1-Pyrroline-5-carboxylate. L-Glutamate 5-semialdehyde <=> (S)-1-Pyrroline-5-carboxylate + H2O (R03314). Non-enzymatic.
3. (S)-1-Pyrroline-5-carboxylate <=> L-Proline. L-Proline + NAD+ <=> (S)-1-Pyrroline-5-carboxylate + NADH + H+ (R01248, EC 1.5.1.2). Catalysed by pyrroline-5-carboxylate reductase: 125848722. Alternatively: L-Proline + NADP+ <=> (S)-1-Pyrroline-5-carboxylate + NADPH + H+ (R01251, EC 1.5.1.2). Catalysed by pyrroline-5-carboxylate reductase: 125848722.
4. L-Proline => (S)-1-Pyrroline-5-carboxylate. L-Proline + Quinone <=> (S)-1-Pyrroline-5-carboxylate + Hydroquinone (R01253, EC 1.5.5.2). Catalysed by proline dehydrogenase: 125846551, 125846552.

Reaction sequence 2:
1. L-Glutamate => L-Glutamyl 5-phosphate. ATP + L-Glutamate <=> ADP + L-Glutamyl 5-phosphate (R00239, EC 2.7.2.11). Catalysed by delta-1-pyrroline-5-carboxylate synthetase: 125841314, 125872147.
2. L-Glutamyl 5-phosphate => L-Glutamate 5-semialdehyde. L-Glutamate 5-semialdehyde + Orthophosphate + NADP+ <=> L-Glutamyl 5-phosphate + NADPH + H+ (R03313, EC 1.2.1.41). Catalysed by delta-1-pyrroline-5-carboxylate synthetase: 125841314, 125872147.
3. L-Glutamate 5-semialdehyde <=> (S)-1-Pyrroline-5-carboxylate. L-Glutamate 5-semialdehyde <=> (S)-1-Pyrroline-5-carboxylate + H2O (R03314). Non-enzymatic.
4. (S)-1-Pyrroline-5-carboxylate <=> L-Proline. Reaction R01251 (125848722), as in step 3 of reaction sequence 1.

Reaction sequence 3:
1. L-Arginine => L-Ornithine. L-Arginine + H2O <=> L-Ornithine + Urea (R00551, EC 3.5.3.1). Catalysed by arginase: 125845156, 125845162.
2. L-Ornithine => Putrescine. L-Ornithine <=> Putrescine + CO2 (R00670, EC 4.1.1.17). Catalysed by ornithine decarboxylase: 125854385, 125859898, 125860307, 125860308.

Reaction sequence 4 (genes listed for only part of it):
1. L-Arginine => Agmatine. L-Arginine <=> Agmatine + CO2 (R00566, EC 4.1.1.19). Catalysed by arginine decarboxylase: 125864496, 125871431.
2. Agmatine => Putrescine. Reaction R01157. No gene is listed for this step.
3. New starting compound: S-Adenosyl-L-methionine => S-Adenosylmethioninamine. S-Adenosyl-L-methionine + H+ <=> S-Adenosylmethioninamine + CO2 (R00178, EC 4.1.1.50). Catalysed by S-adenosylmethionine decarboxylase: 125846520, 125866959, 125869952, 125874427, 125875308.
4. S-Adenosylmethioninamine + Putrescine => Spermidine. S-Adenosylmethioninamine + Putrescine <=> 5'-Methylthioadenosine + Spermidine (R01920, EC 2.5.1.16). Catalysed by spermidine synthase: 125850870, 125856317, 125858198, 125868803, 125874591, 125874592, 125874596.

Further reactions:
  N4-Acetylaminobutanal => 4-Acetamidobutanoate. N4-Acetylaminobutanal + NAD+ + H2O <=> 4-Acetamidobutanoate + NADH + H+ (R05050, EC 1.2.1.3). Catalysed by aldehyde dehydrogenase (NAD+): 125841532, 125849554, 125849557, 125860154, 125860893, 125862446, 125873135, 125874180; aldehyde dehydrogenase family 7 member A1: 125857478.
  L-Glutamate 5-semialdehyde => L-Glutamate. L-Glutamate 5-semialdehyde + NADP+ + H2O <=> L-Glutamate + NADPH + H+ (R13148, EC 1.2.1.88). Catalysed by 1-pyrroline-5-carboxylate dehydrogenase: 125872973.
  4-Guanidinobutanamide => 4-Guanidinobutanoate. 4-Guanidinobutanamide + H2O <=> 4-Guanidinobutanoate + Ammonia (R03180, EC 3.5.1.4). Catalysed by amidase: 125842484, 125843816, 125843818, 125843819, 125865790, 125870000.
  Agmatine => N-Carbamoylputrescine. Agmatine + H2O <=> N-Carbamoylputrescine + Ammonia (R01416, EC 3.5.3.12). Catalysed by agmatine deiminase: 125861879.
  N-Carbamoylputrescine => Putrescine. N-Carbamoylputrescine + H2O <=> Putrescine + CO2 + Ammonia (R01152, EC 3.5.1.53). Catalysed by N-carbamoylputrescine amidase: 125844115.
  4-Aminobutyraldehyde => 4-Aminobutanoate. 4-Aminobutyraldehyde + NADP+ + H2O <=> 4-Aminobutanoate + NADPH + H+ (R01986, EC 1.2.1.3). Catalysed by aldehyde dehydrogenase (NAD+): 125841532, 125849554, 125849557, 125860154, 125860893, 125862446, 125873135, 125874180; aldehyde dehydrogenase family 7 member A1: 125857478.
  4-Aminobutyraldehyde => 4-Aminobutanoate. 4-Aminobutyraldehyde + NAD+ + H2O <=> 4-Aminobutanoate + NADH + H+ (R02549, EC 1.2.1.3). Catalysed by aldehyde dehydrogenase (NAD+): 125841532, 125849554, 125849557, 125860154, 125860893, 125862446, 125873135, 125874180; aldehyde dehydrogenase family 7 member A1: 125857478.
  Spermidine => 4-Aminobutyraldehyde. Spermidine + Oxygen + H2O <=> 1,3-Diaminopropane + 4-Aminobutyraldehyde + Hydrogen peroxide (R01914, EC 1.5.3.14). Catalysed by polyamine oxidase: 125853259.
  Spermine => Spermidine. Spermine + Oxygen + H2O <=> Spermidine + 3-Aminopropanal + Hydrogen peroxide (R09076, EC 1.5.3.16, 1.5.3.17). Catalysed by spermine oxidase: 125860686, 125866779, 125876681; polyamine oxidase: 125853259; polyamine oxidase: 125848666, 125860850, 125861216, 125875918.
  Spermidine => Putrescine. Spermidine + Oxygen + H2O <=> Putrescine + 3-Aminopropanal + Hydrogen peroxide (R09077, EC 1.5.3.17). Catalysed by polyamine oxidase: 125848666, 125860850, 125861216, 125875918.
  L-Glutamate 5-semialdehyde => L-Glutamate. L-Glutamate 5-semialdehyde + NAD+ + H2O <=> L-Glutamate + NADH + H+ (R00245, EC 1.2.1.88). Catalysed by 1-pyrroline-5-carboxylate dehydrogenase: 125872973.
  (S)-1-Pyrroline-5-carboxylate => L-Glutamate. (S)-1-Pyrroline-5-carboxylate + NAD+ + 2 H2O <=> L-Glutamate + NADH + H+ (R00707, EC 1.2.1.88). Catalysed by 1-pyrroline-5-carboxylate dehydrogenase: 125872973.
  L-Proline => Hydroxyproline. L-Proline + 2-Oxoglutarate + Oxygen <=> Hydroxyproline + Succinate + CO2 (R01252, EC 1.14.11.2). Catalysed by prolyl 4-hydroxylase: 125845318, 125846676, 125848010, 125848298, 125849109, 125852739, 125854400, 125858187, 125858567, 125858962, 125874435.
  L-1-Pyrroline-3-hydroxy-5-carboxylate => Hydroxyproline. Hydroxyproline + NAD+ <=> L-1-Pyrroline-3-hydroxy-5-carboxylate + NADH + H+ (R03291, EC 1.5.1.2). Catalysed by pyrroline-5-carboxylate reductase: 125848722.
  L-1-Pyrroline-3-hydroxy-5-carboxylate => Hydroxyproline. Hydroxyproline + NADP+ <=> L-1-Pyrroline-3-hydroxy-5-carboxylate + NADPH + H+ (R03293, EC 1.5.1.2). Catalysed by pyrroline-5-carboxylate reductase: 125848722.
  L-4-Hydroxyglutamate semialdehyde => L-erythro-4-Hydroxyglutamate. L-erythro-4-Hydroxyglutamate + NADH + H+ <=> L-4-Hydroxyglutamate semialdehyde + NAD+ + H2O (R05051, EC 1.2.1.88). Catalysed by 1-pyrroline-5-carboxylate dehydrogenase: 125872973.
  L-erythro-4-Hydroxyglutamate => (4R)-4-Hydroxy-2-oxoglutarate. L-erythro-4-Hydroxyglutamate + 2-Oxoglutarate <=> (4R)-4-Hydroxy-2-oxoglutarate + L-Glutamate (R05052, EC 2.6.1.1). Catalysed by aspartate aminotransferase, chloroplastic: 125878283; aspartate aminotransferase, cytoplasmic: 125842015, 125876421; aspartate aminotransferase, mitochondrial: 125865411, 125875724.
  L-1-Pyrroline-3-hydroxy-5-carboxylate => L-erythro-4-Hydroxyglutamate. L-1-Pyrroline-3-hydroxy-5-carboxylate + NAD+ + 2 H2O <=> L-erythro-4-Hydroxyglutamate + NADH + H+ (R04444, EC 1.2.1.88). Catalysed by 1-pyrroline-5-carboxylate dehydrogenase: 125872973.
  L-1-Pyrroline-3-hydroxy-5-carboxylate => L-erythro-4-Hydroxyglutamate. L-1-Pyrroline-3-hydroxy-5-carboxylate + NADP+ + 2 H2O <=> L-erythro-4-Hydroxyglutamate + NADPH + H+ (R04445, EC 1.2.1.88). Catalysed by 1-pyrroline-5-carboxylate dehydrogenase: 125872973.
  1-Pyrroline-2-carboxylate => L-Proline. L-Proline + NAD+ <=> 1-Pyrroline-2-carboxylate + NADH + H+ (R01246, EC 1.5.1.1). Catalysed by 1-piperideine-2-carboxylate/1-pyrroline-2-carboxylate reductase [NAD(P)H]: 125851513.
  1-Pyrroline-2-carboxylate => L-Proline. L-Proline + NADP+ <=> 1-Pyrroline-2-carboxylate + NADPH + H+ (R01249, EC 1.5.1.1). Catalysed by 1-piperideine-2-carboxylate/1-pyrroline-2-carboxylate reductase [NAD(P)H]: 125851513.
  Peptide => L-Proline. Peptide + H2O <=> L-Proline + Peptide (R00135, EC 3.4.11.5). Catalysed by proline iminopeptidase: 125845523.

The pathway described above: Arginine and proline metabolism - Solanum stenotomum
KEGG pathway sstn00330
Class: Metabolism > Amino acid metabolism

Modules complete in this genome:
  Polyamine biosynthesis, arginine => ornithine => putrescine (M00134)
  Proline biosynthesis, glutamate => proline (M00015)
  Proline degradation, proline => glutamate (M00970)
  Proline metabolism (M00972)
